Cell cycle organisation > organellar DNA replication > genome stability maintenance > regulatory factor (MSH1)
Schrenkiella parvula, MapMan bin assignment (PLAZA 5.0)

Identifier: 13.5.8.5
Parent bin: Cell cycle organisation > organellar DNA replication > genome stability maintenance

Genes assigned to this bin (1):
- Sp3g22130
